Erythritol degradation in Acetobacter persici

Class: Carbohydrate metabolism. Proteins placed by automatic annotation (unreviewed entries).

Member: L-erythrulose-1-phosphate isomerase (EC 5.3.1.33). Genes: cbbJ (DmAi_06170, A0A6V8I4J1)
  L-erythrulose 1-phosphate = D-erythrulose 4-phosphate [RHEA:49588]
